One subsystem of EMBL GEMs Marinospirillum celere DSM 18438, a genome-scale metabolic model of Marinospirillum celere DSM 18438: 24 reactions and 2 genes.
The model file names no subsystems; reactions are grouped by the subsystem or pathway that their identifiers have in BiGG, VMH, KEGG or MetaCyc, so a group may be only a fragment of its pathway.

- (R)-3-Hydroxydecanoyl-[acyl-carrier protein] + CoA <=> Acyl carrier protein + (R)-Hydroxydecanoyl-CoA in the cytosol. 3 Hydroxyacyl ACPCoA Transacylase, no gene assigned.
- (R)-3-Hydroxydodecanoyl-[acyl-carrier protein] + CoA <=> Acyl carrier protein + (R)-3-Hydroxydodecanoyl-CoA in the cytosol. 3 Hydroxyacyl ACPCoA Transacylase, no gene assigned.
- (R)-3-Hydroxytetradecanoyl-[acyl-carrier protein] + CoA <=> Acyl carrier protein + (R)-3-hydroxytetradecanoyl-coa in the cytosol. 3 Hydroxyacyl ACPCoA Transacylase, no gene assigned.
- (R)-3-Hydroxyhexanoyl-[acyl-carrier protein] + CoA <=> Acyl carrier protein + (R)-Hydroxyhexanoyl-CoA in the cytosol. 3 Hydroxyacyl ACPCoA Transacylase, no gene assigned.
- (R)-3-Hydroxyoctanoyl-[acyl-carrier protein] + CoA <=> Acyl carrier protein + (R)-Hydroxyoctanoyl-CoA in the cytosol. 3 Hydroxyacyl ACPCoA Transacylase, no gene assigned.
- (R)-Hydroxyoctanoyl-CoA + Medium-chain length Polyhydroxyalkanoate growing. => CoA + C8:0-Medium-chain length Polyhydroxyalkanoate. in the cytosol. PHAPC80, encoded by WP_091965238.1.
- CoA + C8:0-Medium-chain length Polyhydroxyalkanoate. => (R)-Hydroxyoctanoyl-CoA + Medium-chain length Polyhydroxyalkanoate growing. in the cytosol. DPHAPC80, no gene assigned.
- 3-Oxooctanoyl-CoA + H+ + NADPH <=> NADP+ + (R)-Hydroxyoctanoyl-CoA in the cytosol. 3R  3 Hydroxyacyl CoANADP oxidoreductase (EC 1.1.1.36), encoded by WP_091959715.1.
- (R)-Hydroxydecanoyl-CoA + Medium-chain length Polyhydroxyalkanoate growing. => CoA + C10:0-Medium-chain length Polyhydroxyalkanoate. in the cytosol. PHAPC100, encoded by WP_091965238.1.
- CoA + C10:0-Medium-chain length Polyhydroxyalkanoate. => (R)-Hydroxydecanoyl-CoA + Medium-chain length Polyhydroxyalkanoate growing. in the cytosol. DPHAPC100, no gene assigned.
- 3-Oxodecanoyl-CoA + H+ + NADPH <=> NADP+ + (R)-Hydroxydecanoyl-CoA in the cytosol. 3R  3 Hydroxyacyl CoANADP oxidoreductase (EC 1.1.1.36), encoded by WP_091959715.1.
- (R)-3-Hydroxydodecanoyl-CoA + Medium-chain length Polyhydroxyalkanoate growing. => CoA + C12:0-Medium-chain length Polyhydroxyalkanoate. in the cytosol. PHAPC120, encoded by WP_091965238.1.
- CoA + C12:0-Medium-chain length Polyhydroxyalkanoate. => (R)-3-Hydroxydodecanoyl-CoA + Medium-chain length Polyhydroxyalkanoate growing. in the cytosol. DPHAPC120, no gene assigned.
- 3-Oxododecanoyl-CoA + H+ + NADPH <=> NADP+ + (R)-3-Hydroxydodecanoyl-CoA in the cytosol. R  Hydroxyacyl CoANADP oxidoreductase, encoded by WP_091959715.1.
- (R)-Hydroxydodecanoyl-5-en-CoA + Medium-chain length Polyhydroxyalkanoate growing. => CoA + C12:1-Medium-chain length Polyhydroxyalkanoate. in the cytosol. PHAPC121, encoded by WP_091965238.1.
- CoA + C12:1-Medium-chain length Polyhydroxyalkanoate. => (R)-Hydroxydodecanoyl-5-en-CoA + Medium-chain length Polyhydroxyalkanoate growing. in the cytosol. DPHAPC121, no gene assigned.
- (R)-3-hydroxytetradecanoyl-coa + Medium-chain length Polyhydroxyalkanoate growing. => CoA + C14:0-Medium-chain length Polyhydroxyalkanoate. in the cytosol. PHAPC140, encoded by WP_091965238.1.
- CoA + C14:0-Medium-chain length Polyhydroxyalkanoate. => (R)-3-hydroxytetradecanoyl-coa + Medium-chain length Polyhydroxyalkanoate growing. in the cytosol. DPHAPC140, no gene assigned.
- 3-Oxotetradecanoyl-CoA + H+ + NADPH <=> NADP+ + (R)-3-hydroxytetradecanoyl-coa in the cytosol. 3R  3 Hydroxyacyl CoANADP oxidoreductase (EC 1.1.1.36), encoded by WP_091959715.1.
- (R)-3-hydroxy-cis-myristol-7-eoyl-CoA + Medium-chain length Polyhydroxyalkanoate growing. => CoA + C14:1-Medium-chain length Polyhydroxyalkanoate. in the cytosol. PHAPC141, encoded by WP_091965238.1.
- CoA + C14:1-Medium-chain length Polyhydroxyalkanoate. => (R)-3-hydroxy-cis-myristol-7-eoyl-CoA + Medium-chain length Polyhydroxyalkanoate growing. in the cytosol. DPHAPC141, no gene assigned.
- (R)-Hydroxyhexanoyl-CoA + Medium-chain length Polyhydroxyalkanoate growing. => CoA + C6:0-Medium-chain length Polyhydroxyalkanoate in the cytosol. PHAPC60, encoded by WP_091965238.1.
- CoA + C6:0-Medium-chain length Polyhydroxyalkanoate => (R)-Hydroxyhexanoyl-CoA + Medium-chain length Polyhydroxyalkanoate growing. in the cytosol. DPHAPC60, no gene assigned.
- 3-Oxohexanoyl-CoA + H+ + NADPH <=> NADP+ + (R)-Hydroxyhexanoyl-CoA in the cytosol. 3R  3 Hydroxyacyl CoANADP oxidoreductase (EC 1.1.1.36), encoded by WP_091959715.1.

Subsystem: PHAs Metabolism